Sulfur metabolism in Marinobacter subterrani JG233
Subsystem of EMBL GEMs Marinobacter subterrani JG233, a genome-scale metabolic model of Marinobacter subterrani JG233. It holds 3 reactions and 3 genes.
The model file names no subsystems; reactions are grouped by the subsystem or pathway that their identifiers have in BiGG, VMH, KEGG or MetaCyc, so a group may be only a fragment of its pathway.

- Adenosine 5'-phosphosulfate + Reduced thioredoxin => AMP + 2 H+ + Sulfite + Oxidized thioredoxin in the cytosol. Adenosine 5'-phosphosulfate reductase; (EC 1.8.4.10), encoded by WP_048494748.1.
- 5 H+ + 3 NADPH + Sulfite => 3 H2O + Hydrogen sulfide + 3 NADP+ in the cytosol. Sulfite reductase (NADPH2) (EC 1.8.1.2), encoded by WP_048494582.1 and WP_048494695.1.
- 3 H2O + 3 NADP+ + Methanethiol <=> 4 H+ + Methanesulfonate + 3 NADPH in the cytosol. Metanesulfonate reductase  NADPH2 (EC 1.8.2.2), no gene assigned.